Glycine biosynthesis in Leptospira noumeaensis

Class: Amino-acid biosynthesis. Proteins placed by automatic annotation (unreviewed entries).

Sub-pathway: glycine from L-serine
Step 1 of 1: glycine hydroxymethyltransferase (EC 2.1.2.1). Genes: glyA (EHQ24_02745, A0A4R9IGE4)
  (6R)-5,10-methylene-5,6,7,8-tetrahydrofolate + glycine + H2O = (6S)-5,6,7,8-tetrahydrofolate + L-serine [RHEA:15481]
